A KEGG organism pathway
Organism: Enterococcus raffinosus (Prokaryotes > Bacteria > Bacilli > Enterococcus)
The steps and any description are KEGG's general ones. This genome's genes are matched to them by orthology.

Interactions and regulation (reference wiring, genes placed by orthology):
Orthophosphate is linked to J9537_09400 [phoR] (relation type not given).
J9537_09400 [phoR] activates J9537_09395 [phoB1] by phosphorylation.
Potassium cation activates J9537_15655 [kdpD].
J9537_15655 [kdpD] activates J9537_15650 [kdpE] by phosphorylation.
J9537_15650 [kdpE] induces expression of kdpA, kdpB and J9537_15660 [kdpC].
Bacitracin/Ramoplanin A2/Vancomycin is linked to J9537_10005 [liaS] (relation type not given).
J9537_10005 [liaS] activates J9537_10000 [liaR] by phosphorylation.
J9537_10000 [liaR] induces expression of J9537_10005 [liaS] and J9537_10000 [liaR].
walK activates J9537_10875 [vicR] by phosphorylation.
Bacitracin is linked to the complex of J9537_14990 [braE] + J9537_14985 [braD] (relation type not given).
J9537_17200 [ciaH] inhibits J9537_17195 [ciaR].
J9537_17195 [ciaR] induces expression of J9537_17195 [ciaR] and J9537_17200 [ciaH].
J9537_08755 [arlS] activates J9537_08760 [arlR] by phosphorylation.
J9537_04930 [vanRB] induces expression of J9537_15945 [vanX] and J9537_06895 [vanY].
J9537_12255 [nisK] activates J9537_12250 [nisR] by phosphorylation.
J9537_12250 [nisR] induces expression of J9537_12255 [nisK] and J9537_12250 [nisR].
J9537_01955 [agrC]/J9537_16515 [agrC]/J9537_19795 [agrC] activates J9537_01950 [agrA]/J9537_16520 [agrA]/J9537_19800 [agrA] by phosphorylation.
J9537_14990 [braE] activates J9537_12765 [braS]/J9537_14980 [braS].
J9537_12765 [braS]/J9537_14980 [braS] activates J9537_12770 [braR]/J9537_14975 [braR] by phosphorylation.
J9537_12770 [braR]/J9537_14975 [braR] induces expression of J9537_14985 [braD], J9537_14990 [braE], J9537_11305 [bceA] and J9537_11300 [bceB].

Genes:
J9537_09400: PAS domain-containing protein [K07636; EC 2.7.13.3]
J9537_09395: response regulator transcription factor [K07658]
J9537_03740: phosphate ABC transporter substrate-binding protein PstS [K02040]
J9537_09410: phosphate ABC transporter substrate-binding protein PstS family protein [K02040]
J9537_02110: trypsin-like peptidase domain-containing protein [K04771; EC 3.4.21.107]
J9537_15655: sensor histidine kinase KdpD [K07646; EC 2.7.13.3]
J9537_15650: response regulator transcription factor [K07667]
kdpA (J9537_15670): potassium-transporting ATPase subunit KdpA [K01546]
kdpB (J9537_15665): potassium-transporting ATPase subunit KdpB [K01547; EC 7.2.2.6]
J9537_15660: potassium-transporting ATPase subunit C [K01548]
walK (J9537_10870): cell wall metabolism sensor histidine kinase WalK [K07652; EC 2.7.13.3]
J9537_10875: response regulator transcription factor [K07668]
dnaA (J9537_00005): chromosomal replication initiator protein DnaA [K02313]
J9537_11305: ABC transporter ATP-binding protein [K11631]
J9537_11300: FtsX-like permease family protein [K11632]
J9537_14990: ABC transporter permease [K19084]
J9537_14985: ABC transporter ATP-binding protein [K19083]
J9537_12765: sensor histidine kinase [K19081; EC 2.7.13.3]
J9537_14980: sensor histidine kinase [K19081; EC 2.7.13.3]
J9537_12770: response regulator transcription factor [K19082]
J9537_14975: response regulator transcription factor [K19082]
dltA (J9537_11290): D-alanine--poly(phosphoribitol) ligase subunit DltA [K03367; EC 6.1.1.13]
dltB (J9537_11285): D-alanyl-lipoteichoic acid biosynthesis protein DltB [K03739]
dltC (J9537_11280): D-alanine--poly(phosphoribitol) ligase subunit DltC [K14188; EC 6.1.1.13]
dltD (J9537_11275): D-alanyl-lipoteichoic acid biosynthesis protein DltD [K03740]
mprF (J9537_01115): bifunctional lysylphosphatidylglycerol flippase/synthetase MprF [K14205; EC 2.3.2.3]
mprF (J9537_06490): bifunctional lysylphosphatidylglycerol flippase/synthetase MprF [K14205; EC 2.3.2.3]
J9537_17200: HAMP domain-containing histidine kinase [K14982; EC 2.7.13.3]
J9537_17195: response regulator transcription factor [K14983]
J9537_04930: response regulator transcription factor [K18344]
J9537_15945: SH3 domain-containing protein [K08641; EC 3.4.13.22]
J9537_06895: M15 family metallopeptidase [K07260; EC 3.4.17.14]
J9537_08755: HAMP domain-containing histidine kinase [K18940; EC 2.7.13.3]
J9537_08760: response regulator transcription factor [K18941]
J9537_12255: HAMP domain-containing histidine kinase [K20487; EC 2.7.13.3]
J9537_12250: response regulator transcription factor [K20488]
J9537_12600: NADP-dependent malic enzyme [K00027; EC 1.1.1.38]
J9537_19970: 2-hydroxycarboxylate transporter family protein [K11616]
J9537_16510: accessory gene regulator AgrB [K07813]
J9537_01955: GHKL domain-containing protein [K07706; EC 2.7.13.3]
J9537_16515: GHKL domain-containing protein [K07706; EC 2.7.13.3]
J9537_19795: GHKL domain-containing protein [K07706; EC 2.7.13.3]
J9537_01950: response regulator transcription factor [K07707]
J9537_16520: response regulator transcription factor [K07707]
J9537_19800: response regulator transcription factor [K07707]
J9537_10005: sensor histidine kinase [K11617; EC 2.7.13.3]
J9537_10000: response regulator transcription factor [K11618]
J9537_10010: cell wall-active antibiotics response protein [K11622]
J9537_11415: P-II family nitrogen regulator [K04751]
glnA (J9537_05785): type I glutamate--ammonia ligase [K01915; EC 6.3.1.2]
rpoN (J9537_06035): RNA polymerase factor sigma-54 [K03092]
J9537_17505: Crp/Fnr family transcriptional regulator [K10914]
glsA (J9537_16810): glutaminase A [K01425; EC 3.5.1.2]
J9537_18110: response regulator transcription factor [K07720]
J9537_18625: response regulator [K07720]
J9537_15125: cytochrome ubiquinol oxidase subunit I [K00425; EC 7.1.1.7]
cydB (J9537_15130): cytochrome d ubiquinol oxidase subunit II [K00426; EC 7.1.1.7]
J9537_13225: low molecular weight phosphotyrosine protein phosphatase [K25307; EC 3.1.3.48]
wecB (J9537_13915): UDP-N-acetylglucosamine 2-epimerase (non-hydrolyzing) [K01791; EC 5.1.3.14]
wecB (J9537_17530): UDP-N-acetylglucosamine 2-epimerase (non-hydrolyzing) [K01791; EC 5.1.3.14]

Name of this pathway: Two-component system - Enterococcus raffinosus
KEGG pathway eraf02020
Class: Environmental Information Processing > Signal transduction

Two-component signal transduction systems enable bacteria to sense, respond, and adapt to changes in their environment or in their intracellular state. Each two-component system consists of a sensor protein-histidine kinase (HK) and a response regulator (RR). In the prototypical two-component pathway, the sensor HK phosphorylates its own conserved His residue in response to a signal(s) in the environment. Subsequently, the phosphoryl group of HK is transferred onto a specific Asp residue on the RR. The activated RR can then effect changes in cellular physiology, often by regulating gene expression. Two-component pathways thus often enable cells to sense and respond to stimuli by inducing changes in transcription.
